A KEGG organism pathway
Organism: Microterricola viridarii (Prokaryotes > Bacteria > Actinomycetota > Microterricola)
Genes are placed on KEGG's reference pathway by orthology. The organism may not use every step.

Reaction sequence 1 (genes listed for only part of it)
(1) CO2 + D-Ribulose 1,5-bisphosphate => 3-Phospho-D-glycerate. Reaction R00024. No gene is listed for this step.
(2) 3-Phospho-D-glycerate => 3-Phospho-D-glyceroyl phosphate. ATP + 3-Phospho-D-glycerate <=> ADP + 3-Phospho-D-glyceroyl phosphate (R01512, EC 2.7.2.3). Catalysed by phosphoglycerate kinase: pgk (AWU67_05495).
(3) 3-Phospho-D-glyceroyl phosphate => D-Glyceraldehyde 3-phosphate. D-Glyceraldehyde 3-phosphate + Orthophosphate + NAD+ <=> 3-Phospho-D-glyceroyl phosphate + NADH + H+ (R01061, EC 1.2.1.12). Catalysed by glyceraldehyde 3-phosphate dehydrogenase (phosphorylating): AWU67_07525.
(4) D-Glyceraldehyde 3-phosphate <=> Glycerone phosphate (R01015, EC 5.3.1.1). Catalysed by triosephosphate isomerase (TIM): AWU67_05500.
(5) D-Glyceraldehyde 3-phosphate + Glycerone phosphate => D-Fructose 1,6-bisphosphate. D-Fructose 1,6-bisphosphate <=> Glycerone phosphate + D-Glyceraldehyde 3-phosphate (R01068, EC 4.1.2.13). Catalysed by fructose-bisphosphate aldolase, class II: AWU67_01540, AWU67_09475.
(6) D-Fructose 1,6-bisphosphate => D-Fructose 6-phosphate. D-Fructose 1,6-bisphosphate + H2O <=> D-Fructose 6-phosphate + Orthophosphate (R00762, EC 3.1.3.11). Catalysed by fructose-1,6-bisphosphatase II: glpX (AWU67_09470), AWU67_10075.
(7) D-Fructose 6-phosphate + D-Glyceraldehyde 3-phosphate <=> D-Erythrose 4-phosphate + D-Xylulose 5-phosphate (R01067, EC 2.2.1.1). Catalysed by transketolase: AWU67_05540.
(8) D-Erythrose 4-phosphate + Glycerone phosphate => Sedoheptulose 1,7-bisphosphate. Sedoheptulose 1,7-bisphosphate <=> Glycerone phosphate + D-Erythrose 4-phosphate (R01829, EC 4.1.2.13). Catalysed by fructose-bisphosphate aldolase, class II: AWU67_01540, AWU67_09475.
(9) From the product of step 7: D-Erythrose 4-phosphate + D-Fructose 6-phosphate => Sedoheptulose 7-phosphate + D-Glyceraldehyde 3-phosphate. Sedoheptulose 7-phosphate + D-Glyceraldehyde 3-phosphate <=> D-Erythrose 4-phosphate + D-Fructose 6-phosphate (R08575, EC 2.2.1.2). Catalysed by transaldolase: AWU67_05535.
(10) From the product of step 8: Sedoheptulose 1,7-bisphosphate => Sedoheptulose 7-phosphate. Reaction R01845. No gene is listed for this step.
(11) Sedoheptulose 7-phosphate + D-Glyceraldehyde 3-phosphate <=> D-Ribose 5-phosphate + D-Xylulose 5-phosphate (R01641, EC 2.2.1.1). Catalysed by transketolase: AWU67_05540.
(12) D-Ribose 5-phosphate <=> D-Ribulose 5-phosphate (R01056, EC 5.3.1.6). Catalysed by ribose 5-phosphate isomerase B: AWU67_04770.
(13) From the product of step 11: D-Xylulose 5-phosphate => D-Ribulose 5-phosphate. D-Ribulose 5-phosphate <=> D-Xylulose 5-phosphate (R01529, EC 5.1.3.1). Catalysed by ribulose-phosphate 3-epimerase: AWU67_05310.
(14) D-Ribulose 5-phosphate => D-Ribulose 1,5-bisphosphate. Reaction R01523. No gene is listed for this step.

Further reactions
  Oxaloacetate => (S)-Malate. (S)-Malate + NAD+ <=> Oxaloacetate + NADH + H+ (R00342, EC 1.1.1.37). Catalysed by malate dehydrogenase: AWU67_00270.

This pathway is Carbon fixation in photosynthetic organisms - Microterricola viridarii.
KEGG pathway mvd00710
Class: Metabolism > Energy metabolism
